DUMP biosynthesis in Dokdonia pacifica

Class: Pyrimidine metabolism. Proteins placed by automatic annotation (unreviewed entries).

Sub-pathway: dUMP from dCTP (dUTP route)
Step 2 of 2: dUTP diphosphatase (EC 3.6.1.23). Genes: dut (SAMN06265376_1011086, A0A238WK27)
  dUTP + H2O = dUMP + diphosphate + H(+) [RHEA:10248]
